A KEGG organism pathway
Organism: Thalassospira indica (Prokaryotes > Bacteria > Alphaproteobacteria > Thalassospira)
The steps and any description are KEGG's general ones. This genome's genes are matched to them by orthology.

## Reaction sequence 1 (genes listed for only part of it)
1. D-Glyceraldehyde 3-phosphate + Pyruvate <=> 1-Deoxy-D-xylulose 5-phosphate. Pyruvate + D-Glyceraldehyde 3-phosphate <=> 1-Deoxy-D-xylulose 5-phosphate + CO2 (R05636, EC 2.2.1.7). Catalysed by 1-deoxy-D-xylulose-5-phosphate synthase: DY252_09570.
2. 1-Deoxy-D-xylulose 5-phosphate => 2-C-Methyl-D-erythritol 4-phosphate. 2-C-Methyl-D-erythritol 4-phosphate + NADP+ <=> 1-Deoxy-D-xylulose 5-phosphate + NADPH + H+ (R05688, EC 1.1.1.267). Catalysed by 1-deoxy-D-xylulose-5-phosphate reductoisomerase: DY252_13345.
3. 2-C-Methyl-D-erythritol 4-phosphate => 4-(Cytidine 5'-diphospho)-2-C-methyl-D-erythritol. 2-C-Methyl-D-erythritol 4-phosphate + CTP <=> 4-(Cytidine 5'-diphospho)-2-C-methyl-D-erythritol + Diphosphate (R05633, EC 2.7.7.60). Catalysed by 2-C-methyl-D-erythritol 4-phosphate cytidylyltransferase / 2-C-methyl-D-erythritol 2,4-cyclodiphosphate synthase: DY252_12790.
4. 4-(Cytidine 5'-diphospho)-2-C-methyl-D-erythritol => 2-Phospho-4-(cytidine 5'-diphospho)-2-C-methyl-D-erythritol. 4-(Cytidine 5'-diphospho)-2-C-methyl-D-erythritol + ATP <=> 2-Phospho-4-(cytidine 5'-diphospho)-2-C-methyl-D-erythritol + ADP (R05634, EC 2.7.1.148). Catalysed by 4-diphosphocytidyl-2-C-methyl-D-erythritol kinase: DY252_04380.
5. 2-Phospho-4-(cytidine 5'-diphospho)-2-C-methyl-D-erythritol => 2-C-Methyl-D-erythritol 2,4-cyclodiphosphate. 2-Phospho-4-(cytidine 5'-diphospho)-2-C-methyl-D-erythritol <=> 2-C-Methyl-D-erythritol 2,4-cyclodiphosphate + CMP (R05637, EC 4.6.1.12). Catalysed by 2-C-methyl-D-erythritol 4-phosphate cytidylyltransferase / 2-C-methyl-D-erythritol 2,4-cyclodiphosphate synthase: DY252_12790.
6. 2-C-Methyl-D-erythritol 2,4-cyclodiphosphate => 1-Hydroxy-2-methyl-2-butenyl 4-diphosphate. 2-C-Methyl-D-erythritol 2,4-cyclodiphosphate + 2 Reduced ferredoxin <=> 1-Hydroxy-2-methyl-2-butenyl 4-diphosphate + H2O + 2 Oxidized ferredoxin (R08689, EC 1.17.7.1). Catalysed by (E)-4-hydroxy-3-methylbut-2-enyl-diphosphate synthase: DY252_07265. Alternatively: 1-Hydroxy-2-methyl-2-butenyl 4-diphosphate + H2O + Oxidized flavodoxin <=> 2-C-Methyl-D-erythritol 2,4-cyclodiphosphate + Reduced flavodoxin (R10859, EC 1.17.7.3). Catalysed by (E)-4-hydroxy-3-methylbut-2-enyl-diphosphate synthase: DY252_07265.
7. 1-Hydroxy-2-methyl-2-butenyl 4-diphosphate => Isopentenyl diphosphate. 1-Hydroxy-2-methyl-2-butenyl 4-diphosphate + 2 Reduced ferredoxin + 2 H+ <=> Isopentenyl diphosphate + 2 Oxidized ferredoxin + H2O (R05884, EC 1.17.7.4). Catalysed by 4-hydroxy-3-methylbut-2-en-1-yl diphosphate reductase: DY252_04245.
8. Isopentenyl diphosphate <=> Dimethylallyl diphosphate. Reaction R01123. No gene is listed for this step.

## Reaction sequence 2 (genes listed for only part of it)
1. Dimethylallyl diphosphate + Isopentenyl diphosphate => Geranyl diphosphate. Dimethylallyl diphosphate + Isopentenyl diphosphate <=> Diphosphate + Geranyl diphosphate (R01658, EC 2.5.1.1). Catalysed by farnesyl diphosphate synthase: DY252_09560.
2. Geranyl diphosphate + Isopentenyl diphosphate => trans,trans-Farnesyl diphosphate. Geranyl diphosphate + Isopentenyl diphosphate <=> Diphosphate + trans,trans-Farnesyl diphosphate (R02003, EC 2.5.1.10). Catalysed by farnesyl diphosphate synthase: DY252_09560.
3. trans,trans-Farnesyl diphosphate + Isopentenyl diphosphate => Geranylgeranyl diphosphate. Reaction R02061. No gene is listed for this step.

## Further reactions
* Acetyl-CoA <=> Acetoacetyl-CoA. 2 Acetyl-CoA <=> CoA + Acetoacetyl-CoA (R00238, EC 2.3.1.9). Catalysed by acetyl-CoA C-acetyltransferase: DY252_03015, DY252_05105, DY252_19160.
* trans-Anhydromevalonate 5-phosphate => Isopentenyl phosphate. trans-Anhydromevalonate 5-phosphate <=> Isopentenyl phosphate + CO2 (R12895, EC 4.1.1.126). Catalysed by flavin prenyltransferase: DY252_07425.
* 1-Hydroxy-2-methyl-2-butenyl 4-diphosphate => Dimethylallyl diphosphate. Dimethylallyl diphosphate + 2 Oxidized ferredoxin + H2O <=> 1-Hydroxy-2-methyl-2-butenyl 4-diphosphate + 2 Reduced ferredoxin + 2 H+ (R08210, EC 1.17.7.4). Catalysed by 4-hydroxy-3-methylbut-2-en-1-yl diphosphate reductase: DY252_04245.
* trans,trans-Farnesyl diphosphate => di-trans,poly-cis-Undecaprenyl diphosphate. trans,trans-Farnesyl diphosphate + 8 Isopentenyl diphosphate <=> di-trans,poly-cis-Undecaprenyl diphosphate + 8 Diphosphate (R06447, EC 2.5.1.31). Catalysed by undecaprenyl diphosphate synthase: DY252_13355.
* trans,trans-Farnesyl diphosphate => all-trans-Octaprenyl diphosphate. trans,trans-Farnesyl diphosphate + 5 Isopentenyl diphosphate <=> all-trans-Octaprenyl diphosphate + 5 Diphosphate (R09248, EC 2.5.1.90). Catalysed by octaprenyl-diphosphate synthase: DY252_06785.

## Compounds on the reference map, across all species
Pyruvate; Acetyl-CoA; D-Glyceraldehyde 3-phosphate; Isopentenyl diphosphate; Dimethylallyl diphosphate; Acetoacetyl-CoA; Geranyl diphosphate; Geranylgeranyl diphosphate; (S)-3-Hydroxy-3-methylglutaryl-CoA; (R)-Mevalonate; trans,trans-Farnesyl diphosphate; (R)-5-Phosphomevalonate; (2E,6E)-Farnesol; (R)-5-Diphosphomevalonate; all-trans-Hexaprenyl diphosphate; cis-1,4-Polyisoprene; 2-trans,6-trans-Farnesal; all-trans-Nonaprenyl diphosphate; all-trans-Octaprenyl diphosphate; all-trans-Heptaprenyl diphosphate; Protein C-terminal S-farnesyl-L-cysteine; di-trans,poly-cis-Undecaprenyl diphosphate; Protein C-terminal S-farnesyl-L-cysteine methyl ester; Phytyl diphosphate; ditrans,polycis-Polyprenyl diphosphate; Polyprenol; 2-C-Methyl-D-erythritol 4-phosphate; 4-(Cytidine 5'-diphospho)-2-C-methyl-D-erythritol; 2-Phospho-4-(cytidine 5'-diphospho)-2-C-methyl-D-erythritol; 1-Deoxy-D-xylulose 5-phosphate; 2-C-Methyl-D-erythritol 2,4-cyclodiphosphate; 1-Hydroxy-2-methyl-2-butenyl 4-diphosphate; Isoprene; 2-cis,6-trans-Farnesyl diphosphate; all-trans-Decaprenyl diphosphate; trans,octacis-Decaprenyl diphosphate; Farnesylcysteine; 2-cis,6-cis-Farnesyl diphosphate; tritrans,heptacis-Undecaprenyl diphosphate; trans,polycis-Polyprenyl diphosphate; S-Farnesyl protein; trans,trans-Farnesyl phosphate; Isopentenyl phosphate; (R)-Mevalonate 3-phosphate; (R)-Mevalonate 3,5-bisphosphate; trans-Anhydromevalonate 5-phosphate

This pathway is Terpenoid backbone biosynthesis - Thalassospira indica.
KEGG pathway tii00900
Class: Metabolism > Metabolism of terpenoids and polyketides

Terpenoids, also known as isoprenoids, are a large class of natural products consisting of isoprene (C5) units. There are two biosynthetic pathways, the mevalonate pathway and the non-mevalonate pathway or the MEP/DOXP pathway, for the terpenoid building blocks: isopentenyl diphosphate (IPP) and dimethylallyl diphosphate (DMAPP). The action of prenyltransferases then generates higher-order building blocks: geranyl diphosphate (GPP), farsenyl diphosphate (FPP), and geranylgeranyl diphosphate (GGPP), which are the precursors of monoterpenoids (C10), sesquiterpenoids (C15), and diterpenoids (C20), respectively. Condensation of these building blocks gives rise to the precursors of sterols (C30) and carotenoids (C40). The MEP/DOXP pathway is absent in higher animals and fungi, but in green plants the MEP/DOXP and mevalonate pathways co-exist in separate cellular compartments. The MEP/DOXP pathway, operating in the plastids, is responsible for the formation of essential oil monoterpenes and linalyl acetate, some sesquiterpenes, diterpenes, and carotenoids and phytol. The mevalonate pathway, operating in the cytosol, gives rise to triterpenes, sterols, and most sesquiterpenes.

## Related pathways
* Glycolysis / Gluconeogenesis; Ubiquinone and other terpenoid-quinone biosynthesis; Cysteine and methionine metabolism
